Isoquinoline alkaloid biosynthesis - Cryptomeria japonica (Japanese cedar)
KEGG pathway cjf00950
Organism: Cryptomeria japonica (Japanese cedar) (Eukaryotes > Plants > other Seed plants > Cypress family)
Projected from a reference pathway through KEGG orthologs, so not all of it need apply to this organism.
Class: Metabolism > Biosynthesis of other secondary metabolites

[Reactions]
- Isocorypalmine => (S)-Canadine. Isocorypalmine + [Reduced NADPH---hemoprotein reductase] + Oxygen <=> (S)-Canadine + [Oxidized NADPH---hemoprotein reductase] + 2 H2O (R04400, EC 1.14.19.68). Catalysed by (S)-stylopine/(S)-canadine/(S)-nandinine synthase: 131032608, 131032609, 131034188, 131034189, 131034190, 131034192, 131044335, 131044336, 131044337, 131046129, 131046132, 131046134, 131046135, 131047207, 131060490, 131060494, 131060495, 131060496, 131060497, 131060498, 131856931, 131856932, 131856933.
- (S)-Cheilanthifoline => Stylopine. (S)-Cheilanthifoline + [Reduced NADPH---hemoprotein reductase] + Oxygen <=> Stylopine + [Oxidized NADPH---hemoprotein reductase] + 2 H2O (R04690, EC 1.14.19.64). Catalysed by (S)-stylopine/(S)-canadine/(S)-nandinine synthase: 131032608, 131032609, 131034188, 131034189, 131034190, 131034192, 131044335, 131044336, 131044337, 131046129, 131046132, 131046134, 131046135, 131047207, 131060490, 131060494, 131060495, 131060496, 131060497, 131060498, 131856931, 131856932, 131856933.
- (S)-Reticuline => Laudanine. (S)-Reticuline + S-Adenosyl-L-methionine <=> Laudanine + S-Adenosyl-L-homocysteine (R08787, EC 2.1.1.291). Catalysed by (R,S)-reticuline 7-O-methyltransferase: 131032902, 131032932, 131035982, 131036012, 131047846, 131047849, 131050978, 131050981, 131051042, 131051044, 131051045, 131051047, 131051098, 131051350, 131067902, 131067904, 131067905, 131067939, 131067941, 131067943, 131069774, 131073486, 131078154, 131078155, 131078159, 131078176, 131874135.
- (R)-Reticuline => Laudanine. (R)-Reticuline + S-Adenosyl-L-methionine <=> Laudanine + S-Adenosyl-L-homocysteine (R08788, EC 2.1.1.291). Catalysed by (R,S)-reticuline 7-O-methyltransferase: 131032902, 131032932, 131035982, 131036012, 131047846, 131047849, 131050978, 131050981, 131051042, 131051044, 131051045, 131051047, 131051098, 131051350, 131067902, 131067904, 131067905, 131067939, 131067941, 131067943, 131069774, 131073486, 131078154, 131078155, 131078159, 131078176, 131874135.
- Dopamine => 3,4-Dihydroxyphenylacetaldehyde. Dopamine + H2O + Oxygen <=> 3,4-Dihydroxyphenylacetaldehyde + Ammonia + Hydrogen peroxide (R04300, EC 1.4.3.21). Catalysed by primary-amine oxidase: 131053107, 131053115, 131053118, 131062373.
- L-Tyrosine => 3,4-Dihydroxy-L-phenylalanine. Oxygen + 2 L-Tyrosine <=> 2 3,4-Dihydroxy-L-phenylalanine (R00031, EC 1.10.3.1). Catalysed by polyphenol oxidase: 131042296, 131042318, 131045249.
- 3,4-Dihydroxy-L-phenylalanine => Dopamine. 3,4-Dihydroxy-L-phenylalanine <=> Dopamine + CO2 (R02080, EC 4.1.1.28). Catalysed by aromatic-L-amino-acid/L-tryptophan decarboxylase: 131048782, 131048801.
- L-Tyrosine => 3-(4-Hydroxyphenyl)pyruvate. L-Tyrosine + 2-Oxoglutarate <=> 3-(4-Hydroxyphenyl)pyruvate + L-Glutamate (R00734, EC 2.6.1.1). Catalysed by aspartate aminotransferase, chloroplastic: 131043908; aspartate aminotransferase, cytoplasmic: 131079683; aspartate aminotransferase, mitochondrial: 131047955; bifunctional aspartate aminotransferase and glutamate/aspartate-prephenate aminotransferase: 131071892.
- L-Tyrosine => Tyramine. L-Tyrosine <=> Tyramine + CO2 (R00736, EC 4.1.1.28). Catalysed by aromatic-L-amino-acid/L-tryptophan decarboxylase: 131048782, 131048801.
